KRT10: predicted functional interactions
Reactome functional interaction network. Organism: Homo sapiens.

KRT10 has a predicted functional interaction (classifier score) with KRT16 (0.96), KRT17 (0.92), SFN (0.89).